# Cell wall organisation > cell wall proteins > hydroxyproline-rich glycoprotein activities > extensin activities

Organism: Glycine max
Source: MapMan bin assignment (MapMan store resource 533)

Cell wall organisation > cell wall proteins > hydroxyproline-rich glycoprotein activities > extensin activities > LRR-domain extensin (11):
glyma.07g088300, glyma.06g036000, LOC100802803, glyma.05g232000, LOC100813811, LOC100782629, LOC100818195, glyma.09g188600, LOC100804536, glyma.07g164300, LOC100814585

Cell wall organisation > cell wall proteins > hydroxyproline-rich glycoprotein activities > extensin activities > extensin glycosylation (22):
LOC100786003, LOC100775594, LOC100812050, LOC100807663, LOC100802215, LOC100776463, LOC100804935, LOC100776740, LOC100819032, LOC100789338, LOC100804189, LOC100783788, LOC100780346, glyma.17g249200, LOC100787652, LOC100813136, LOC100805374, LOC100783624, LOC100783769, glyma.19g055500, LOC100820233, LOC100779442

Identifier: 21.4.1.3
Parent bin: Cell wall organisation > cell wall proteins > hydroxyproline-rich glycoprotein activities
Child terms with annotated genes: Cell wall organisation > cell wall proteins > hydroxyproline-rich glycoprotein activities > extensin activities > LRR-domain extensin (11); Cell wall organisation > cell wall proteins > hydroxyproline-rich glycoprotein activities > extensin activities > extensin glycosylation (22)
